Urea cycle in Bilophila wadsworthia 3 1 6
Subsystem of AGORA2 Bilophila wadsworthia 3 1 6, a genome-scale metabolic model of Bilophila wadsworthia 3 1 6, version 2.01. It holds 5 reactions and 7 genes.

reaction | equation | compartment | EC | gene rule | PMID
ACGS: N-acetylglutamate synthase | Acetyl-CoA + L-glutamate => N-acetyl-L-glutamate(2-) + CoA + H+ | cytosol | 2.3.1.1 | 563192.3.2436_19_1.peg or 563192.3.2436_19_1.peg or 563192.3.2834.peg or 563192.3.3700.peg | -
ACODAr: Acetylornithine deacetylase, reversible | N(2)-acetyl-L-ornithine + H2O <=> Acetate + Ornithine | cytosol | 3.5.1.14, 3.5.1.16 | 563192.3.920.peg | -
OCBT: ornithine carbamoyltransferase | Carbamoyl phosphate + Ornithine <=> L-citrulline + H+ + phosphate | cytosol | 2.1.3.3 | 563192.3.3229_21.peg or 563192.3.3948_21.peg | -
AGPR: N-acetyl-g-glutamyl-phosphate reductase | 2-acetamido-5-oxopentanoate + NADP+ + phosphate <=> N-acetyl-L-gamma-glutamyl phosphate(3-) + H+ + NADPH | cytosol | 1.2.1.38 | 563192.3.687.peg | -
G5SADs: L-Glutamate 5-Semialdehyde Dehydratase (Spontaneous) | L-Glutamate 5-semialdehyde => 1-Pyrroline-5-carboxylate + H2O + H+ | cytosol | - | - | -

Genes: 563192.3.2436_19_1.peg, 563192.3.2834.peg, 563192.3.3700.peg, 563192.3.920.peg, 563192.3.687.peg, 563192.3.3229_21.peg, 563192.3.3948_21.peg